Organism: Hyphomonas beringensis. Proteins placed by automatic annotation (unreviewed entries).

Sub-pathway: glycine from L-serine
Step 1 of 1: glycine hydroxymethyltransferase (EC 2.1.2.1). Genes: glyA (HY29_08135, A0A062UFL0)
  (6R)-5,10-methylene-5,6,7,8-tetrahydrofolate + glycine + H2O = (6S)-5,6,7,8-tetrahydrofolate + L-serine [RHEA:15481]

Pathway: glycine biosynthesis (amino-acid biosynthesis) in Hyphomonas beringensis.
